IMP biosynthesis via de novo pathway in Candidatus Frankia alpina

Class: Purine metabolism. Proteins placed by automatic annotation (unreviewed entries).

Sub-pathway: IMP from 5-formamido-1-(5-phospho-D-ribosyl)imidazole-4-carboxamide
Step 1 of 1: IMP cyclohydrolase (EC 3.5.4.10); phosphoribosylaminoimidazolecarboxamide formyltransferase (EC 2.1.2.3). Genes: purH (E7Y31_11950, A0A4S5EPV0)
  IMP + H2O = 5-formamido-1-(5-phospho-D-ribosyl)imidazole-4-carboxamide [RHEA:18445]
  (6R)-10-formyltetrahydrofolate + 5-amino-1-(5-phospho-beta-D-ribosyl)imidazole-4-carboxamide = 5-formamido-1-(5-phospho-D-ribosyl)imidazole-4-carboxamide + (6S)-5,6,7,8-tetrahydrofolate [RHEA:22192]

Sub-pathway: N(1)-(5-phospho-D-ribosyl)glycinamide from 5-phospho-alpha-D-ribose 1-diphosphate
Step 1 of 2: amidophosphoribosyltransferase (EC 2.4.2.14). Genes: purF (E7Y31_06260, A0A4S5ES80)
  5-phospho-beta-D-ribosylamine + L-glutamate + diphosphate = 5-phospho-alpha-D-ribose 1-diphosphate + L-glutamine + H2O [RHEA:14905]
Step 2 of 2: phosphoribosylamine--glycine ligase (EC 6.3.4.13). Genes: purD (E7Y31_12720, A0A4S5EQ53)
  5-phospho-beta-D-ribosylamine + glycine + ATP = N(1)-(5-phospho-beta-D-ribosyl)glycinamide + ADP + phosphate + H(+) [RHEA:17453]

Sub-pathway: N(2)-formyl-N(1)-(5-phospho-D-ribosyl)glycinamide from N(1)-(5-phospho-D-ribosyl)glycinamide (10-formyl THF route)
Step 1 of 1: phosphoribosylglycinamide formyltransferase 1 (EC 2.1.2.2). Genes: purN (E7Y31_11945, A0A4S5EQE0)
  N(1)-(5-phospho-beta-D-ribosyl)glycinamide + (6R)-10-formyltetrahydrofolate = N(2)-formyl-N(1)-(5-phospho-beta-D-ribosyl)glycinamide + (6S)-5,6,7,8-tetrahydrofolate + H(+) [RHEA:15053]

Sub-pathway: 5-amino-1-(5-phospho-D-ribosyl)imidazole from N(2)-formyl-N(1)-(5-phospho-D-ribosyl)glycinamide
Step 1 of 2: phosphoribosylformylglycinamidine synthase (EC 6.3.5.3). Genes: purL (E7Y31_02740, A0A4S5ETT5)
  N(2)-formyl-N(1)-(5-phospho-beta-D-ribosyl)glycinamide + L-glutamine + ATP + H2O = 2-formamido-N(1)-(5-O-phospho-beta-D-ribosyl)acetamidine + L-glutamate + ADP + phosphate + H(+) [RHEA:17129]
Step 1 of 2: phosphoribosylformylglycinamidine synthase (EC 6.3.5.3); glutaminase (EC 3.5.1.2). Genes: purQ (E7Y31_02775, A0A4S5ETP6)
  N(2)-formyl-N(1)-(5-phospho-beta-D-ribosyl)glycinamide + L-glutamine + ATP + H2O = 2-formamido-N(1)-(5-O-phospho-beta-D-ribosyl)acetamidine + L-glutamate + ADP + phosphate + H(+) [RHEA:17129]
  L-glutamine + H2O = L-glutamate + NH4(+) [RHEA:15889]
Step 2 of 2: phosphoribosylformylglycinamidine cyclo-ligase (EC 6.3.3.1). Genes: purM (E7Y31_06265, A0A4V3Z7S5)
  2-formamido-N(1)-(5-O-phospho-beta-D-ribosyl)acetamidine + ATP = 5-amino-1-(5-phospho-beta-D-ribosyl)imidazole + ADP + phosphate + H(+) [RHEA:23032]

Sub-pathway: 5-amino-1-(5-phospho-D-ribosyl)imidazole-4-carboxylate from 5-amino-1-(5-phospho-D-ribosyl)imidazole (N5-CAIR route)
Step 2 of 2: 5-(carboxyamino)imidazole ribonucleotide mutase (EC 5.4.99.18). Genes: purE (E7Y31_12725, A0A4S5EQ31)
  5-carboxyamino-1-(5-phospho-D-ribosyl)imidazole + H(+) = 5-amino-1-(5-phospho-D-ribosyl)imidazole-4-carboxylate [RHEA:13193]

Sub-pathway: 5-amino-1-(5-phospho-D-ribosyl)imidazole-4-carboxamide from 5-amino-1-(5-phospho-D-ribosyl)imidazole-4-carboxylate
Step 1 of 2: phosphoribosylaminoimidazolesuccinocarboxamide synthase (EC 6.3.2.6). Genes: purC (E7Y31_19215, A0A4S5CU69)
  5-amino-1-(5-phospho-D-ribosyl)imidazole-4-carboxylate + L-aspartate + ATP = (2S)-2-[5-amino-1-(5-phospho-beta-D-ribosyl)imidazole-4-carboxamido]succinate + ADP + phosphate + 2 H(+) [RHEA:22628]
Step 2 of 2: adenylosuccinate lyase (EC 4.3.2.2). Genes: E7Y31_12730 (A0A4S5EPI4)
  (2S)-2-[5-amino-1-(5-phospho-beta-D-ribosyl)imidazole-4-carboxamido]succinate = 5-amino-1-(5-phospho-beta-D-ribosyl)imidazole-4-carboxamide + fumarate [RHEA:23920]
  N(6)-(1,2-dicarboxyethyl)-AMP = fumarate + AMP [RHEA:16853]

Sub-pathway: formate from 10-formyl-5,6,7,8-tetrahydrofolate
Step 1 of 1: formyltetrahydrofolate deformylase (EC 3.5.1.10). Genes: purU (E7Y31_12595, A0A4S5EPK4)
  (6R)-10-formyltetrahydrofolate + H2O = (6S)-5,6,7,8-tetrahydrofolate + formate + H(+) [RHEA:19833]
